Type III secretion system in Truepera radiovictrix DSM 17093

Genome GCF_000092425.1 (Deinococcota); 1 of 37 orthologous groups present.

- MltE, Lytic murein transglycosylase or regulatory protein (may contain LysM/invasin domain), includes type III secretion system proteins IagB/IpgF/YsaH (COG0741): TRAD_RS14915 (WP_148221142.1, 614 aa)
Not found in this genome: FlgN (COG3418), LcrH (COG6021), LcrQ (COG6030), SctA (COG6009), SctB (COG6010), SctD (COG6011), SctE (COG5613), SctF (COG6012), SctG (COG3126), SctI (COG6013), SctJ (COG4669), SctK (COG6014), SctL (COG1317), SctN (COG1157), SctO (COG6015), SctP (COG6016), SctQ (COG1886), SctR (COG4790), SctS (COG4794), SctT (COG4791), SctU (COG4792), SctV (COG4789), SctW (COG6017), SycN (COG6023), TyeA (COG6024), YlqH (COG2257), YopE (COG6025), YopH (COG5599), YopM (COG4886), YopP (COG6026), YopR (COG6028), YopT (COG6029), YscB (COG6020), YscE (COG6019), YscG (COG6018), YscX (COG6022)
